Cobalamine/B12 biosynthesis in Aquidulcibacter paucihalophilus 19MK03-0.1R-21

Genome GCA_030285985.1 (Alphaproteobacteria); 2 of 24 orthologous groups present.

- CobT2, Cobalamin biosynthesis cobaltochelatase CobT subunit (COG4547; EC 6.6.1.2): KB221_00110 (WIY69446.1, 623 aa)
- PduO, Cob(II)alamin adenosyltransferase (COG2096; EC 2.5.1.17): KB221_00290 (WIY69479.1, 190 aa)
Not found in this genome: CysG (COG0007), CobF (COG2243), CobJ (COG1010), CobM (COG2875), CobK (COG2099), CobL (COG2241), CobL (COG2242), CobH (COG2082), CobB (COG1797), CobN (COG1429), BtuR (COG2109), CobQ (COG1492), CbiB (COG1270), CobY (COG2266), CobU (COG2087), CobS (COG0368), CbiK (COG4822), SirB (COG2138), CbiG (COG2073), CbiD (COG1903), CobT (COG2038), CbiZ (COG1865)
